# Terpenoid backbone biosynthesis - Sphingopyxis sp. J-6
KEGG pathway spjj00900
Organism: Sphingopyxis sp. J-6 (Prokaryotes > Bacteria > Alphaproteobacteria > Sphingopyxis)
Derived from the reference map by orthology, which does not show that the pathway is active here.
Class: Metabolism > Metabolism of terpenoids and polyketides

Terpenoids, also known as isoprenoids, are a large class of natural products consisting of isoprene (C5) units. There are two biosynthetic pathways, the mevalonate pathway and the non-mevalonate pathway or the MEP/DOXP pathway, for the terpenoid building blocks: isopentenyl diphosphate (IPP) and dimethylallyl diphosphate (DMAPP). The action of prenyltransferases then generates higher-order building blocks: geranyl diphosphate (GPP), farsenyl diphosphate (FPP), and geranylgeranyl diphosphate (GGPP), which are the precursors of monoterpenoids (C10), sesquiterpenoids (C15), and diterpenoids (C20), respectively. Condensation of these building blocks gives rise to the precursors of sterols (C30) and carotenoids (C40). The MEP/DOXP pathway is absent in higher animals and fungi, but in green plants the MEP/DOXP and mevalonate pathways co-exist in separate cellular compartments. The MEP/DOXP pathway, operating in the plastids, is responsible for the formation of essential oil monoterpenes and linalyl acetate, some sesquiterpenes, diterpenes, and carotenoids and phytol. The mevalonate pathway, operating in the cytosol, gives rise to triterpenes, sterols, and most sesquiterpenes.

C5 isoprenoid biosynthesis, non-mevalonate pathway (module M00096, partly present):
1. D-Glyceraldehyde 3-phosphate + Pyruvate <=> 1-Deoxy-D-xylulose 5-phosphate. Pyruvate + D-Glyceraldehyde 3-phosphate <=> 1-Deoxy-D-xylulose 5-phosphate + CO2 (R05636, EC 2.2.1.7). Catalysed by 1-deoxy-D-xylulose-5-phosphate synthase: dxs (V6U71_18390).
2. 1-Deoxy-D-xylulose 5-phosphate => 2-C-Methyl-D-erythritol 4-phosphate. 2-C-Methyl-D-erythritol 4-phosphate + NADP+ <=> 1-Deoxy-D-xylulose 5-phosphate + NADPH + H+ (R05688, EC 1.1.1.267). Catalysed by 1-deoxy-D-xylulose-5-phosphate reductoisomerase: V6U71_14550.
3. 2-C-Methyl-D-erythritol 4-phosphate => 4-(Cytidine 5'-diphospho)-2-C-methyl-D-erythritol. 2-C-Methyl-D-erythritol 4-phosphate + CTP <=> 4-(Cytidine 5'-diphospho)-2-C-methyl-D-erythritol + Diphosphate (R05633, EC 2.7.7.60). Catalysed by 2-C-methyl-D-erythritol 4-phosphate cytidylyltransferase / 2-C-methyl-D-erythritol 2,4-cyclodiphosphate synthase: V6U71_09920.
4. 4-(Cytidine 5'-diphospho)-2-C-methyl-D-erythritol => 2-Phospho-4-(cytidine 5'-diphospho)-2-C-methyl-D-erythritol. 4-(Cytidine 5'-diphospho)-2-C-methyl-D-erythritol + ATP <=> 2-Phospho-4-(cytidine 5'-diphospho)-2-C-methyl-D-erythritol + ADP (R05634, EC 2.7.1.148). Catalysed by 4-diphosphocytidyl-2-C-methyl-D-erythritol kinase: V6U71_08705.
5. 2-Phospho-4-(cytidine 5'-diphospho)-2-C-methyl-D-erythritol => 2-C-Methyl-D-erythritol 2,4-cyclodiphosphate. 2-Phospho-4-(cytidine 5'-diphospho)-2-C-methyl-D-erythritol <=> 2-C-Methyl-D-erythritol 2,4-cyclodiphosphate + CMP (R05637, EC 4.6.1.12). Catalysed by 2-C-methyl-D-erythritol 4-phosphate cytidylyltransferase / 2-C-methyl-D-erythritol 2,4-cyclodiphosphate synthase: V6U71_09920.
6. 2-C-Methyl-D-erythritol 2,4-cyclodiphosphate => 1-Hydroxy-2-methyl-2-butenyl 4-diphosphate. 2-C-Methyl-D-erythritol 2,4-cyclodiphosphate + 2 Reduced ferredoxin <=> 1-Hydroxy-2-methyl-2-butenyl 4-diphosphate + H2O + 2 Oxidized ferredoxin (R08689, EC 1.17.7.1). Catalysed by (E)-4-hydroxy-3-methylbut-2-enyl-diphosphate synthase: ispG (V6U71_12605). Alternatively: 1-Hydroxy-2-methyl-2-butenyl 4-diphosphate + H2O + Oxidized flavodoxin <=> 2-C-Methyl-D-erythritol 2,4-cyclodiphosphate + Reduced flavodoxin (R10859, EC 1.17.7.3). Catalysed by (E)-4-hydroxy-3-methylbut-2-enyl-diphosphate synthase: ispG.
7. 1-Hydroxy-2-methyl-2-butenyl 4-diphosphate => Isopentenyl diphosphate. 1-Hydroxy-2-methyl-2-butenyl 4-diphosphate + 2 Reduced ferredoxin + 2 H+ <=> Isopentenyl diphosphate + 2 Oxidized ferredoxin + H2O (R05884, EC 1.17.7.4). Catalysed by 4-hydroxy-3-methylbut-2-en-1-yl diphosphate reductase: ispH (V6U71_08380).
8. Isopentenyl diphosphate <=> Dimethylallyl diphosphate. Reaction R01123. No gene is listed for this step.

C10-C20 isoprenoid biosynthesis, bacteria (module M00364, partly present):
1. Dimethylallyl diphosphate + Isopentenyl diphosphate => Geranyl diphosphate. Dimethylallyl diphosphate + Isopentenyl diphosphate <=> Diphosphate + Geranyl diphosphate (R01658, EC 2.5.1.1). Catalysed by farnesyl diphosphate synthase: V6U71_01595.
2. Geranyl diphosphate + Isopentenyl diphosphate => trans,trans-Farnesyl diphosphate. Geranyl diphosphate + Isopentenyl diphosphate <=> Diphosphate + trans,trans-Farnesyl diphosphate (R02003, EC 2.5.1.10). Catalysed by farnesyl diphosphate synthase: V6U71_01595.
3. trans,trans-Farnesyl diphosphate + Isopentenyl diphosphate => Geranylgeranyl diphosphate. Reaction R02061. No gene is listed for this step.

Further reactions:
* Acetyl-CoA <=> Acetoacetyl-CoA. 2 Acetyl-CoA <=> CoA + Acetoacetyl-CoA (R00238, EC 2.3.1.16, 2.3.1.9). Catalysed by acetyl-CoA C-acetyltransferase: V6U71_02185, V6U71_02330, V6U71_02465, V6U71_02960, V6U71_03905, V6U71_03955, bktB (V6U71_04925), V6U71_06420, V6U71_06425, V6U71_08210, V6U71_09110; acetyl-CoA acyltransferase: V6U71_01170.
* 1-Hydroxy-2-methyl-2-butenyl 4-diphosphate => Dimethylallyl diphosphate. Dimethylallyl diphosphate + 2 Oxidized ferredoxin + H2O <=> 1-Hydroxy-2-methyl-2-butenyl 4-diphosphate + 2 Reduced ferredoxin + 2 H+ (R08210, EC 1.17.7.4). Catalysed by 4-hydroxy-3-methylbut-2-en-1-yl diphosphate reductase: ispH.
* trans,trans-Farnesyl diphosphate => di-trans,poly-cis-Undecaprenyl diphosphate. trans,trans-Farnesyl diphosphate + 8 Isopentenyl diphosphate <=> di-trans,poly-cis-Undecaprenyl diphosphate + 8 Diphosphate (R06447, EC 2.5.1.31). Catalysed by undecaprenyl diphosphate synthase: uppS (V6U71_14560).
* trans,trans-Farnesyl diphosphate => all-trans-Octaprenyl diphosphate. trans,trans-Farnesyl diphosphate + 5 Isopentenyl diphosphate <=> all-trans-Octaprenyl diphosphate + 5 Diphosphate (R09248, EC 2.5.1.90). Catalysed by octaprenyl-diphosphate synthase: V6U71_11315.
